Pathway: Nucleotide excision repair - Moritella yayanosii
KEGG pathway mya03420
Organism: Moritella yayanosii (Prokaryotes > Bacteria > other Gammaproteobacteria > Moritella)
The steps and any description are KEGG's general ones. This genome's genes are matched to them by orthology.
Class: Genetic Information Processing > Replication and repair

Genes
mfd (MORIYA_0883): transcription-repair coupling factor [K03723; EC 5.6.2.4]
uvrA (MORIYA_3212): excinuclease ABC subunit A [K03701]
uvrB (MORIYA_1420): excinulease of nucleotide excision repair, DNA damage recognition component [K03702]
uvrC (MORIYA_4122): excinuclease UvrABC, endonuclease subunit [K03703]
uvrD (MORIYA_3059): DNA-dependent ATPase I and helicase II [K03657; EC 5.6.2.4]
polA (MORIYA_3070): fused DNA polymerase I 5'->3' exonuclease; 3'->5' polymerase; 3'->5' exonuclease [K02335; EC 2.7.7.7]
MORIYA_2380: putative DNA ligase, NAD-dependent [K01972; EC 6.5.1.2]
ligA (MORIYA_4321): DNA ligase, NAD(+)-dependent [K01972; EC 6.5.1.2]
